Organism: Psychrobacter phenylpyruvicus. Proteins placed by automatic annotation (unreviewed entries).

Sub-pathway: L-serine from 3-phospho-D-glycerate
Step 1 of 3: phosphoglycerate dehydrogenase (EC 1.1.1.95); 2-oxoglutarate reductase (EC 1.1.1.399). Genes: serA (NCTC10526_01819, A0A379LLJ2)
  (2R)-3-phosphoglycerate + NAD(+) = 3-phosphooxypyruvate + NADH + H(+) [RHEA:12641]
  (R)-2-hydroxyglutarate + NAD(+) = 2-oxoglutarate + NADH + H(+) [RHEA:49612]
Step 2 of 3: phosphoserine transaminase (EC 2.6.1.52). Genes: serC (NCTC10526_01301, A0A379LLF9)
  O-phospho-L-serine + 2-oxoglutarate = 3-phosphooxypyruvate + L-glutamate [RHEA:14329]
  4-(phosphooxy)-L-threonine + 2-oxoglutarate = (R)-3-hydroxy-2-oxo-4-phosphooxybutanoate + L-glutamate [RHEA:16573]
Step 3 of 3: phosphoserine phosphatase (EC 3.1.3.3). Genes: serB (NCTC10526_02725, A0A379LP27)
  O-phospho-L-serine + H2O = L-serine + phosphate [RHEA:21208]
  O-phospho-D-serine + H2O = D-serine + phosphate [RHEA:24873]

Pathway: L-serine biosynthesis (amino-acid biosynthesis) in Psychrobacter phenylpyruvicus.
